MapMan bin: Solute transport > carrier-mediated transport > IT superfamily > proton:sodium cation antiporter (NHD)
Species: Secale cereale
Database: MapMan bin assignment (PLAZA 5.0)
Identifier: 24.2.7.3
Parent bin: Solute transport > carrier-mediated transport > IT superfamily

Genes assigned to this bin (1):
- GWHGASIY025636
